Efferocytosis - Brevundimonas bullata
KEGG pathway bbul04148
Organism: Brevundimonas bullata (Prokaryotes > Bacteria > Alphaproteobacteria > Brevundimonas)
Genes are placed on KEGG's reference pathway by orthology. The organism may not use every step.
Class: Cellular Processes > Transport and catabolism

## Genes
  U0030_00425: type III PLP-dependent enzyme [K01581; EC 4.1.1.17]
  petA (U0030_10485): (GenBank) ubiquinol-cytochrome c reductase iron-sulfur subunit [K00411; EC 7.1.1.8]
